# phosphate transport pathway

Organism: Heterocephalus glaber
Source: Rat Genome Database Pathway Ontology annotations
Evidence codes: ISO sequence orthology

The pathway that assures the proper transport of phosphate in the body. The kidney plays a major role in the filtration and reabsorption of phosphate while bone is a principal form of storage. Several types of sodium phosphate cotransporters are involved; the role of type 2 and 3 has been established. Renal phosphate transport is under the control of parathyroid hormone (PTH) and fibroblast growth factor 23 (FGF23) signaling.

Genes annotated directly (5):
- Slc20a1 (solute carrier family 20 member 1): ISO PMID:21778753
- Slc20a2 (solute carrier family 20 member 2): ISO PMID:21778753
- Slc34a1 (solute carrier family 34 member 1): ISO PMID:21778753
- Slc34a2 (solute carrier family 34 member 2): ISO PMID:21778753
- Slc34a3 (solute carrier family 34 member 3): ISO PMID:21778753

Identifier: PW:0001183
Parent terms: is a transport pathway; part of phosphate homeostasis pathway
